UMP biosynthesis via salvage pathway in Alkalibacter saccharofermentans DSM 14828

Class: Pyrimidine metabolism. Proteins placed by automatic annotation (unreviewed entries).

Sub-pathway: UMP from uracil
Step 1 of 1: uracil phosphoribosyltransferase (EC 2.4.2.9). Genes: upp (SAMN02746064_01675, A0A1M4Y315)
  UMP + diphosphate = 5-phospho-alpha-D-ribose 1-diphosphate + uracil [RHEA:13017]
